One subsystem of 9925 (GEMsforTrophicLevels), a genome-scale metabolic model of Capra hircus: 37 reactions and 25 genes.

1. (N-Acetylneuraminyl)-Galactosylglucosylceramide N-Acetylgalactosaminyltransferase, EC 2.4.1.92
   LacCer pool + UDP-N-acetyl-D-galactosamine -> GA2 + H+ + UDP  (cytosol)
   Genes: B4GALNT1

2. Ganglioside Galactosyltransferase, EC 2.4.1.62
   GA2 + UDP-galactose -> GA1 + H+ + UDP  (cytosol)
   Genes: B3GALT4

3. Beta-Galactoside Alpha-2, 3-Sialyltransferase, EC 2.4.99.4
   CMP-N-acetylneuraminate + GA1 -> CMP + GM1b + H+  (cytosol)
   Genes: ST3GAL4 or ST3GAL1 or ST3GAL2

4. HMR 0822, EC 2.4.99.-
   CMP-N-acetylneuraminate + GM1b -> CMP + GD1c + H+  (cytosol)
   Genes: ST8SIA5

5. HMR 0823, EC 2.4.99.-, 2.4.99.7
   CMP-N-acetylneuraminate + GM1b -> CMP + GD1a + H+  (cytosol)
   Genes: ST6GALNAC6 or ENSCHIG00000001204 or ST6GALNAC4 or ST6GALNAC5

6. HMR_0838, EC 3.2.1.18
   GD1a + H2O -> GM1 + N-acetylneuraminate  (cytosol)
   Genes: NEU1 or NEU4 or NEU2 or NEU3

7. Beta-Galactosidase, EC 3.2.1.23
   GM1 + H2O -> galactose + GM2  (cytosol)
   Genes: LCT and GLB1 and GLB1L

8. Beta-N-Acetylhexosaminidase, EC 3.2.1.52
   GM2 + H2O -> GM3 + N-acetylgalactosamine  (cytosol)
   Genes: LOC102181993 or HEXD or HEXA or HEXB

9. Exo-Alpha-Sialidase, EC 3.2.1.18
   GM3 + H2O -> LacCer pool + N-acetylneuraminate  (cytosol)
   Genes: NEU1 or NEU4 or NEU2 or NEU3

10. Lactosylceramide Alpha-2, 3-Sialyltransferase, EC 2.4.99.9
   CMP-N-acetylneuraminate + LacCer pool -> CMP + GM3 + H+  (cytosol)
   Genes: ST3GAL5

11. (N-Acetylneuraminyl)-Galactosylglucosylceramide N-Acetylgalactosaminyltransferase, EC 2.4.1.92
   GM3 + UDP-N-acetyl-D-galactosamine -> GM2 + H+ + UDP  (cytosol)
   Genes: B4GALNT1

12. Ganglioside Galactosyltransferase, EC 2.4.1.62
   GM2 + UDP-galactose -> GM1 + H+ + UDP  (cytosol)
   Genes: B3GALT4

13. Beta-Galactoside Alpha-2, 3-Sialyltransferase, EC 2.4.99.4
   CMP-N-acetylneuraminate + GM1 -> CMP + GD1a + H+  (cytosol)
   Genes: ST3GAL4 or ST3GAL1 or ST3GAL2

14. HMR 0839, EC 2.4.99.-
   CMP-N-acetylneuraminate + GD1a -> CMP + GT1a + H+  (cytosol)
   Genes: ST8SIA5

15. Alpha-N-Acetylneuraminate Alpha-2, 8-Sialyltransferase, EC 2.4.99.8
   CMP-N-acetylneuraminate + GT1a -> CMP + GQ1b + H+  (cytosol)
   Genes: ST8SIA1

16. Exo-Alpha-Sialidase, EC 3.2.1.18
   GQ1b + H2O -> GT1b + N-acetylneuraminate  (cytosol)
   Genes: NEU1 or NEU4 or NEU2 or NEU3

17. HMR_0845, EC 3.2.1.18
   GT1b + H2O -> GD1b + N-acetylneuraminate  (cytosol)
   Genes: NEU1 or NEU4 or NEU2 or NEU3

18. Beta-Galactoside Alpha-2, 3-Sialyltransferase, EC 2.4.99.4
   CMP-N-acetylneuraminate + GD1b -> CMP + GT1b + H+  (cytosol)
   Genes: ST3GAL4 or ST3GAL1 or ST3GAL2

19. HMR 0846, EC 2.4.99.-
   CMP-N-acetylneuraminate + GT1b -> CMP + GQ1b + H+  (cytosol)
   Genes: ST8SIA5

20. HMR 0848, EC 2.4.99.-
   CMP-N-acetylneuraminate + GT1b -> CMP + GQ1balpha + H+  (cytosol)
   Genes: ST6GALNAC6

21. HMR_0840, EC 2.4.99.-
   CMP-N-acetylneuraminate + GD1a -> CMP + GT1aalpha + H+  (cytosol)
   Genes: ST6GALNAC6

22. Alpha-N-Acetylneuraminate Alpha-2, 8-Sialyltransferase, EC 2.4.99.8
   CMP-N-acetylneuraminate + GD1a -> CMP + GT1b + H+  (cytosol)
   Genes: ST8SIA1

23. Alpha-N-Acetylneuraminate Alpha-2, 8-Sialyltransferase, EC 2.4.99.8
   CMP-N-acetylneuraminate + GM1 -> CMP + GD1b + H+  (cytosol)
   Genes: ST8SIA1

24. HMR_0850, EC 3.2.1.18
   GM2 + H2O -> GA2 + N-acetylneuraminate  (cytosol)
   Genes: NEU1 or NEU4 or NEU2 or NEU3

25. Beta-N-Acetylhexosaminidase, EC 3.2.1.52
   GA2 + H2O -> LacCer pool + N-acetylgalactosamine  (cytosol)
   Genes: LOC102181993 or HEXD or HEXA or HEXB

26. HMR_0928, EC 2.8.2.11
   LacCer pool + PAPS <-> lactosylceramide sulfate + PAP  (cytosol)
   Genes: GAL3ST1
   Evidence: PMID 1330860

27. Lactosylceramide Alpha-2, 3-Sialyltransferase, EC 2.4.99.9
   CMP-N-acetylneuraminate + GA2 -> CMP + GM2 + H+  (cytosol)
   Genes: ST6GALNAC2 or ST3GAL5

28. Alpha-N-Acetylneuraminate Alpha-2, 8-Sialyltransferase, EC 2.4.99.8
   CMP-N-acetylneuraminate + GM2 -> CMP + GD2 + H+  (cytosol)
   Genes: ST8SIA1

29. Ganglioside Galactosyltransferase, EC 2.4.1.62
   GD2 + UDP-galactose -> GD1b + H+ + UDP  (cytosol)
   Genes: B3GALT4

30. Alpha-N-Acetylneuraminate Alpha-2, 8-Sialyltransferase, EC 2.4.99.8
   CMP-N-acetylneuraminate + GM3 -> CMP + GD3 + H+  (cytosol)
   Genes: ST8SIA1

31. (N-Acetylneuraminyl)-Galactosylglucosylceramide N-Acetylgalactosaminyltransferase, EC 2.4.1.92
   GD3 + UDP-N-acetyl-D-galactosamine -> GD2 + H+ + UDP  (cytosol)
   Genes: B4GALNT1

32. Alpha-N-Acetylneuraminate Alpha-2, 8-Sialyltransferase, EC 2.4.99.8, 2.4.99.-
   CMP-N-acetylneuraminate + GD3 -> CMP + GT3 + H+  (cytosol)
   Genes: ST8SIA5 or ST8SIA1

33. HMR_0856, EC 2.4.1.92
   GT3 + UDP-N-acetyl-D-galactosamine -> GT2 + H+ + UDP  (cytosol)
   Genes: B4GALNT1

34. HMR_0857, EC 2.4.1.62
   GT2 + UDP-galactose -> GT1c + H+ + UDP  (cytosol)
   Genes: B3GALT4

35. HMR_0858
   CMP-N-acetylneuraminate + GT1c -> CMP + GQ1c + H+  (cytosol)
   Genes: ST6GALNAC2

36. Beta-Galactosidase, EC 3.2.1.23
   GA1 + H2O -> GA2 + galactose  (cytosol)
   Genes: LCT and GLB1 and GLB1L

37. Lactosylceramide Alpha-2, 3-Sialyltransferase, EC 2.4.99.9
   CMP-N-acetylneuraminate + GA1 -> CMP + GM1 + H+  (cytosol)
   Genes: ST3GAL5

Genes: B4GALNT1, B3GALT4, ST3GAL4, ST3GAL1, ST3GAL2, LCT, GLB1, GLB1L, ST3GAL5, LOC102181993, HEXD, HEXA, HEXB, ST8SIA5, ST6GALNAC6, ENSCHIG00000001204, ST6GALNAC4, ST6GALNAC5, NEU1, NEU4, NEU2, NEU3, ST8SIA1, ST6GALNAC2, GAL3ST1

Subsystem: Glycosphingolipid biosynthesis-ganglio series